Cell cycle organisation > cell cycle control > cyclin-dependent regulation > cyclin-dependent protein kinase complex > catalytic component CDKB
Brassica oleracea, MapMan bin assignment (PLAZA 5.0)

Identifier: 13.1.1.2.2
Parent bin: Cell cycle organisation > cell cycle control > cyclin-dependent regulation > cyclin-dependent protein kinase complex

Genes assigned to this bin (4):
- BolC3t14931H
- BolC4t25408H
- BolC6t40102H
- BolC7t42801H
